caffeine degradation III (bacteria, via demethylation) in Ascophyllum nodosum
Subsystem of 16bestgem Ascophyllum nodosum MALE, a genome-scale metabolic model of Ascophyllum nodosum. It holds 3 reactions and 6 genes.

1. rxn07755
   7-methylxanthine + NAD(P)H + dioxygen + H+ => xanthine + NAD(P)+ + formaldehyde + H2O  (cytosol)
   Genes: A_nodosum_M_contig394_21_2

2. xanthine:NAD+ oxidoreductase
   xanthine + NAD+ + H2O <=> urate + NADH + H+  (cytosol)
   Genes: (A_nodosum_M_contig11_62_1 and A_nodosum_M_contig11_65_1 and A_nodosum_M_contig11_59_2) or (A_nodosum_M_contig11_62_1 and A_nodosum_M_contig11_59_2) or (A_nodosum_M_contig11_66_1) or (A_nodosum_M_contig42_100_1) or (A_nodosum_M_contig11_65_1)

3. Xanthine:oxygen oxidoreductase
   xanthine + dioxygen + H2O => urate + hydrogen peroxide  (cytosol)
   Genes: (A_nodosum_M_contig11_62_1 and A_nodosum_M_contig11_59_2) or (A_nodosum_M_contig11_62_1 and A_nodosum_M_contig11_65_1 and A_nodosum_M_contig11_59_2) or (A_nodosum_M_contig42_100_1) or (A_nodosum_M_contig11_66_1) or (A_nodosum_M_contig11_65_1)